MapMan bin: Photosynthesis > photophosphorylation > photosystem II > assembly > assembly factor (TerC)
Species: Chara braunii
Database: MapMan bin assignment (PLAZA 5.0)
Identifier: 1.1.1.3.17
Parent bin: Photosynthesis > photophosphorylation > photosystem II > assembly

Genes assigned to this bin (1):
- CBR_g5606
